Organism: Xenorhabdus stockiae. Proteins placed by automatic annotation (unreviewed entries).

Sub-pathway: sulfite from sulfate
Step 1 of 3: sulfate adenylyltransferase (EC 2.7.7.4). Genes: cysN (Xsto_00268, A0A2D0KVB8), cysD (Xsto_00267, A0A2D0KVI9)
  sulfate + ATP + H(+) = adenosine 5'-phosphosulfate + diphosphate [RHEA:18133]
Step 2 of 3: adenylyl-sulfate kinase (EC 2.7.1.25). Genes: cysC (Xsto_00269, A0A2D0KVB6)
  adenosine 5'-phosphosulfate + ATP = 3'-phosphoadenylyl sulfate + ADP + H(+) [RHEA:24152]
Step 3 of 3: phosphoadenylyl-sulfate reductase (thioredoxin) (EC 1.8.4.8). Genes: cysH (Xsto_00260, A0A2D0KVE5)
  [thioredoxin]-disulfide + sulfite + adenosine 3',5'-bisphosphate + 2 H(+) = [thioredoxin]-dithiol + 3'-phosphoadenylyl sulfate [RHEA:11724]

Sub-pathway: hydrogen sulfide from sulfite (NADPH route)
Step 1 of 1: assimilatory sulfite reductase (NADPH) (EC 1.8.1.2). Genes: cysI (Xsto_00259, A0A2D0KVA6), cysJ (Xsto_00258, A0A2D0KVA8)
  hydrogen sulfide + 3 NADP(+) + 3 H2O = sulfite + 3 NADPH + 4 H(+) [RHEA:13801]

Pathway: hydrogen sulfide biosynthesis (sulfur metabolism) in Xenorhabdus stockiae.
